Subunit: NOB1
Organism: Homo sapiens

Predicted complexes listed under this subunit:
FOCAD, NOB1 [hu.MAP3]
HLA-DPA1, NOB1 [hu.MAP]
NSUN5, NOB1, WDR3 [hu.MAP]
NEMF, FOCAD, SERBP1, NOB1 [hu.MAP3]
B4GALT4, APOE, HLA-DPA1, HBA1, FGFRL1, DCBLD1, CHST11, ATP13A2, NOB1, HS3ST3B1 [hu.MAP2]